Organism: Albimonas donghaensis. Proteins placed by automatic annotation (unreviewed entries).

Sub-pathway: 2-oxobutanoate from pyruvate
Step 1 of 3: (R)-citramalate synthase (EC 2.3.3.21). Genes: SAMN05444336_101911 (A0A1H2T7V6)
  pyruvate + acetyl-CoA + H2O = (3R)-citramalate + CoA + H(+) [RHEA:19045]

Sub-pathway: L-isoleucine from 2-oxobutanoate
Step 1 of 4: acetolactate synthase (EC 2.2.1.6). Genes: SAMN05444336_105112 (A0A1H3BQ04), SAMN05444336_105110 (A0A1H3BR82)
  2 pyruvate + H(+) = (2S)-2-acetolactate + CO2 [RHEA:25249]
Step 2 of 4: ketol-acid reductoisomerase (NADP(+)) (EC 1.1.1.86); ketol-acid reductoisomerase [NAD(P)(+)] (EC 1.1.1.383). Genes: ilvC (SAMN05444336_104295, A0A1H3ASA7)
  (2R)-2,3-dihydroxy-3-methylbutanoate + NADP(+) = (2S)-2-acetolactate + NADPH + H(+) [RHEA:22068]
  (2R,3R)-2,3-dihydroxy-3-methylpentanoate + NADP(+) = (S)-2-ethyl-2-hydroxy-3-oxobutanoate + NADPH + H(+) [RHEA:13493]
Step 3 of 4: dihydroxy-acid dehydratase (EC 4.2.1.9). Genes: ilvD (SAMN05444336_105190, A0A1H3BXC9)
  (2R,3R)-2,3-dihydroxy-3-methylpentanoate = (S)-3-methyl-2-oxopentanoate + H2O [RHEA:27694]
  (2R)-2,3-dihydroxy-3-methylbutanoate = 3-methyl-2-oxobutanoate + H2O [RHEA:24809]
Step 4 of 4: branched-chain-amino-acid transaminase (EC 2.6.1.42). Genes: ilvE (SAMN05444336_103428, A0A1H2ZAK5)
  L-leucine + 2-oxoglutarate = 4-methyl-2-oxopentanoate + L-glutamate [RHEA:18321]
  L-isoleucine + 2-oxoglutarate = (S)-3-methyl-2-oxopentanoate + L-glutamate [RHEA:24801]
  L-valine + 2-oxoglutarate = 3-methyl-2-oxobutanoate + L-glutamate [RHEA:24813]

Pathway: L-isoleucine biosynthesis (amino-acid biosynthesis) in Albimonas donghaensis.
